Glycine cleavage in Thermoplasmatales archaeon B DKE

Genome GCA_016806715.1 (Thermoplasmatota); 5 of 5 orthologous groups present.

- GcvP1, Glycine cleavage system protein P (pyridoxal-binding), N-terminal domain (COG0403; EC 1.4.4.2): Thermo_00271 (QRF74780.1, 467 aa)
  N(6)-[(R)-lipoyl]-L-lysyl-[glycine-cleavage complex H protein] + glycine + H(+) = N(6)-[(R)-S(8)-aminomethyldihydrolipoyl]-L-lysyl-[glycine-cleavage complex H protein] + CO2
- GcvP2, Glycine cleavage system protein P (pyridoxal-binding), C-terminal domain (COG1003; EC 1.4.4.2): Thermo_00272 (QRF74781.1, 481 aa)
  N(6)-[(R)-lipoyl]-L-lysyl-[glycine-cleavage complex H protein] + glycine + H(+) = N(6)-[(R)-S(8)-aminomethyldihydrolipoyl]-L-lysyl-[glycine-cleavage complex H protein] + CO2
- GcvT, Glycine cleavage system protein T (aminomethyltransferase) (COG0404; EC 2.1.2.10): Thermo_01051 (QRF75547.1, 361 aa)
  N(6)-[(R)-S(8)-aminomethyldihydrolipoyl]-L-lysyl-[protein] + (6S)-5,6,7,8-tetrahydrofolate = N(6)-[(R)-dihydrolipoyl]-L-lysyl-[protein] + (6R)-5,10-methylene-5,6,7,8-tetrahydrofolate + NH4(+)
- GcvH, Glycine cleavage system protein H (lipoate-binding) (COG0509): Thermo_01449 (QRF75940.1, 126 aa)
- Lpd, Dihydrolipoyl dehydrogenase (COG1249; EC 1.8.1.4): Thermo_00892 (QRF75393.1, 439 aa), Thermo_00949 (QRF75449.1, 474 aa)
  N(6)-[(R)-dihydrolipoyl]-L-lysyl-[protein] + NAD(+) = N(6)-[(R)-lipoyl]-L-lysyl-[protein] + NADH + H(+)
